Organism: Kribbella jiaozuonensis. Proteins placed by automatic annotation (unreviewed entries).

Sub-pathway: L-serine from 3-phospho-D-glycerate
Step 1 of 3: phosphoglycerate dehydrogenase (EC 1.1.1.95); 2-oxoglutarate reductase (EC 1.1.1.399). Genes: FDA38_39595 (A0A4U3LH86)
  (2R)-3-phosphoglycerate + NAD(+) = 3-phosphooxypyruvate + NADH + H(+) [RHEA:12641]
  (R)-2-hydroxyglutarate + NAD(+) = 2-oxoglutarate + NADH + H(+) [RHEA:49612]
Step 2 of 3: phosphoserine transaminase (EC 2.6.1.52). Genes: serC (FDA38_37260, A0A4U3LHH1)
  O-phospho-L-serine + 2-oxoglutarate = 3-phosphooxypyruvate + L-glutamate [RHEA:14329]
  4-(phosphooxy)-L-threonine + 2-oxoglutarate = (R)-3-hydroxy-2-oxo-4-phosphooxybutanoate + L-glutamate [RHEA:16573]
Step 3 of 3: phosphoserine phosphatase (EC 3.1.3.3). Genes: serB (FDA38_16320, A0A4V5UZG2)
  O-phospho-D-serine + H2O = D-serine + phosphate [RHEA:24873]
  O-phospho-L-serine + H2O = L-serine + phosphate [RHEA:21208]

Pathway: L-serine biosynthesis (amino-acid biosynthesis) in Kribbella jiaozuonensis.
